One subsystem of EMBL GEMs Streptomyces atroolivaceus NRRL ISP 5137, a genome-scale metabolic model of Streptomyces atroolivaceus NRRL ISP 5137: 4 reactions and 7 genes.
The model file names no subsystems; reactions are grouped by the subsystem or pathway that their identifiers have in BiGG, VMH, KEGG or MetaCyc, so a group may be only a fragment of its pathway.

reaction | equation | compartment | EC | gene rule | PMID
FMN reductase  NADPH dependent | FMN + H+ + NADPH => NADP+ + Flavin mononucleotide reduced | cytosol | - | - | -
Menaquinol oxidase  71 protons | 2 H+ [cytosol] + 0.5 O2 [cytosol] + Menaquinol 7 [cytosol] => H2O [cytosol] + 2 H+ [extracellular space] + Menaquinone 7 [cytosol] | several | - | ACWM3M_RS17135 and cydB | -
NADH dehydrogenase  Menaquinone 7  no proton | H+ + NADH + Menaquinone 7 => NAD+ + Menaquinol 7 | cytosol | - | ACWM3M_RS16775 or ACWM3M_RS30445 or ACWM3M_RS20520 | -
Nitrate reductase | 2 H+ [cytosol] + Nitrate [cytosol] + Menaquinol 7 [cytosol] => H2O [cytosol] + Nitrite [cytosol] + 2 H+ [extracellular space] + Menaquinone 7 [cytosol] | several | - | ACWM3M_RS23765 and ACWM3M_RS23720 | -

Genes: ACWM3M_RS17135, cydB, ACWM3M_RS16775, ACWM3M_RS30445, ACWM3M_RS20520, ACWM3M_RS23765, ACWM3M_RS23720

Subsystem: Membrane bioenergetics